A KEGG organism pathway
Organism: Knoellia sp. S7-12 (Prokaryotes > Bacteria > Actinomycetota > Knoellia)
Derived from the reference map by orthology, which does not show that the pathway is active here.
Only part of this genome's gene assignments is listed here.

Reaction sequence 1 (genes listed for only part of it)
(1) L-Glutamate => L-Glutamyl-tRNA(Glu). tRNA(Glu) + L-Glutamate + ATP <=> L-Glutamyl-tRNA(Glu) + Diphosphate + AMP (R05578, EC 6.1.1.17). Catalysed by glutamyl-tRNA synthetase: gltX (V6K52_13750).
(2) L-Glutamyl-tRNA(Glu) => (S)-4-Amino-5-oxopentanoate. Reaction R04109.
(3) (S)-4-Amino-5-oxopentanoate => 5-Aminolevulinate. 5-Aminolevulinate <=> (S)-4-Amino-5-oxopentanoate (R02272, EC 5.4.3.8). Catalysed by glutamate-1-semialdehyde 2,1-aminomutase: hemL (V6K52_04465).
(4) 5-Aminolevulinate => Porphobilinogen. 2 5-Aminolevulinate <=> Porphobilinogen + 2 H2O (R00036, EC 4.2.1.24). Catalysed by porphobilinogen synthase: hemB (V6K52_04450).
(5) Porphobilinogen => Hydroxymethylbilane. 4 Porphobilinogen + H2O <=> Hydroxymethylbilane + 4 Ammonia (R00084, EC 2.5.1.61). Catalysed by hydroxymethylbilane synthase: hemC (V6K52_04440).
(6) Hydroxymethylbilane => Uroporphyrinogen III. Reaction R03165.
(7) Uroporphyrinogen III => Coproporphyrinogen III. Uroporphyrinogen III <=> Coproporphyrinogen III + 4 CO2 (R03197, EC 4.1.1.37). Catalysed by uroporphyrinogen decarboxylase: hemE (V6K52_11365).
(8) Coproporphyrinogen III => Protoporphyrinogen IX. Reaction R03220 or R06895.
(9) Protoporphyrinogen IX => Protoporphyrin. Protoporphyrinogen IX + 3 Oxygen <=> Protoporphyrin + 3 Hydrogen peroxide (R03222, EC 1.3.3.4). Catalysed by protoporphyrinogen/coproporphyrinogen III oxidase: hemG (V6K52_11355).
(10) Protoporphyrin => Heme. Reaction R00310.

Reaction sequence 2 (genes listed for only part of it)
(1) L-Glutamyl-tRNA(Glu) => (S)-4-Amino-5-oxopentanoate. Reaction R04109.
(2) (S)-4-Amino-5-oxopentanoate => 5-Aminolevulinate. Reaction R02272 (hemL), as in step 3 of reaction sequence 1.
(3) 5-Aminolevulinate => Porphobilinogen. Reaction R00036 (hemB), as in step 4 of reaction sequence 1.
(4) Porphobilinogen => Hydroxymethylbilane. Reaction R00084 (hemC), as in step 5 of reaction sequence 1.
(5) Hydroxymethylbilane => Uroporphyrinogen III. Reaction R03165.
(6) Uroporphyrinogen III => Precorrin 2. 2 S-Adenosyl-L-methionine + Uroporphyrinogen III <=> 2 S-Adenosyl-L-homocysteine + Precorrin 2 (R03194, EC 2.1.1.107). Catalysed by uroporphyrin-III C-methyltransferase / precorrin-2 dehydrogenase / sirohydrochlorin ferrochelatase: cobA (V6K52_07035), cobA (V6K52_11510), cobA (V6K52_13115).
(7) Precorrin 2 => Sirohydrochlorin. Precorrin 2 + NAD+ <=> Sirohydrochlorin + NADH + H+ (R03947, EC 1.3.1.76). Catalysed by uroporphyrin-III C-methyltransferase / precorrin-2 dehydrogenase / sirohydrochlorin ferrochelatase: cobA.
(8) Sirohydrochlorin => Siroheme. Siroheme + 2 H+ <=> Fe2+ + Sirohydrochlorin (R02864, EC 4.99.1.4). Catalysed by uroporphyrin-III C-methyltransferase / precorrin-2 dehydrogenase / sirohydrochlorin ferrochelatase: cobA.

Reaction sequence 3 (genes listed for only part of it)
(1) L-Glutamyl-tRNA(Glu) => (S)-4-Amino-5-oxopentanoate. Reaction R04109.
(2) (S)-4-Amino-5-oxopentanoate => 5-Aminolevulinate. Reaction R02272 (hemL), as in step 3 of reaction sequence 1.
(3) 5-Aminolevulinate => Porphobilinogen. Reaction R00036 (hemB), as in step 4 of reaction sequence 1.
(4) Porphobilinogen => Hydroxymethylbilane. Reaction R00084 (hemC), as in step 5 of reaction sequence 1.
(5) Hydroxymethylbilane => Uroporphyrinogen III. Reaction R03165.
(6) Uroporphyrinogen III => Coproporphyrinogen III. Reaction R03197 (hemE), as in step 7 of reaction sequence 1.
(7) Coproporphyrinogen III => Coproporphyrin III. Coproporphyrinogen III + 3 Oxygen <=> Coproporphyrin III + 3 Hydrogen peroxide (R04178, EC 1.3.3.15). Catalysed by protoporphyrinogen/coproporphyrinogen III oxidase: hemG.
(8) Coproporphyrin III => Fe-coproporphyrin III. Reaction R11329.
(9) Fe-coproporphyrin III => Heme. Fe-coproporphyrin III + 2 Hydrogen peroxide <=> Heme + 2 CO2 + 4 H2O (R11522, EC 1.3.98.5). Catalysed by hydrogen peroxide-dependent heme synthase: hemQ (V6K52_11350).

Further reactions
  Cobalt-dihydro-precorrin 6 => Cobalt-precorrin 7. Cobalt-dihydro-precorrin 6 + S-Adenosyl-L-methionine <=> Cobalt-precorrin 7 + S-Adenosyl-L-homocysteine + CO2 (R07774, EC 2.1.1.196). Catalysed by precorrin-6B C5,15-methyltransferase / cobalt-precorrin-6B C5,C15-methyltransferase: cbiE (V6K52_13095).
  Cobalt-precorrin 7 => Cobalt-precorrin 8. Cobalt-precorrin 7 + S-Adenosyl-L-methionine <=> Cobalt-precorrin 8 + S-Adenosyl-L-homocysteine (R07775, EC 2.1.1.289). Catalysed by precorrin-6B C5,15-methyltransferase / cobalt-precorrin-6B C5,C15-methyltransferase: cbiE.
  Precorrin 5 => Precorrin 6X. Precorrin 6X + Acetate + S-Adenosyl-L-homocysteine <=> Precorrin 5 + S-Adenosyl-L-methionine + H2O (R05219, EC 2.1.1.152). Catalysed by precorrin-6A synthase: cobF (V6K52_13055).
  Precorrin 6Y => Precorrin 8X. 2 S-Adenosyl-L-methionine + Precorrin 6Y <=> 2 S-Adenosyl-L-homocysteine + Precorrin 8X + CO2 (R05149, EC 2.1.1.132). Catalysed by precorrin-6B C5,15-methyltransferase / cobalt-precorrin-6B C5,C15-methyltransferase: cbiE.
  Hydrogenobyrinate a,c diamide => Cob(II)yrinate a,c diamide. Hydrogenobyrinate a,c diamide + Cobalt ion + ATP + H2O <=> Cob(II)yrinate a,c diamide + Orthophosphate + ADP + H+ (R05227, EC 6.6.1.2). Catalysed by cobaltochelatase CobN: cobN (V6K52_13070).
  Cob(II)yrinate a,c diamide => Adenosyl cobyrinate a,c diamide. 2 ATP + 2 Cob(II)yrinate a,c diamide + [Reduced NADPH---hemoprotein reductase] <=> 2 Triphosphate + 2 Adenosyl cobyrinate a,c diamide + [Oxidized NADPH---hemoprotein reductase] (R12184, EC 2.5.1.17). Catalysed by cob(I)alamin adenosyltransferase: cobO (V6K52_13105).
  Adenosyl cobyrinate hexaamide => Adenosyl cobinamide. ATP + Adenosyl cobyrinate hexaamide + (R)-1-Aminopropan-2-ol <=> ADP + Orthophosphate + Adenosyl cobinamide (R07302, EC 6.3.1.10). Catalysed by adenosylcobinamide-phosphate synthase: cbiB (V6K52_13130).
  Adenosyl cobyrinate hexaamide => Adenosyl cobinamide phosphate. Adenosyl cobyrinate hexaamide + D-1-Aminopropan-2-ol O-phosphate + ATP <=> Adenosyl cobinamide phosphate + ADP + Orthophosphate (R06529, EC 6.3.1.10). Catalysed by adenosylcobinamide-phosphate synthase: cbiB.
  Dimethylbenzimidazole => N1-(5-Phospho-alpha-D-ribosyl)-5,6-dimethylbenzimidazole. Nicotinate D-ribonucleotide + Dimethylbenzimidazole <=> Nicotinate + N1-(5-Phospho-alpha-D-ribosyl)-5,6-dimethylbenzimidazole + H+ (R04148, EC 2.4.2.21). Catalysed by nicotinate-nucleotide--dimethylbenzimidazole phosphoribosyltransferase: bluB (V6K52_13065).
  Cob(I)yrinate a,c diamide => Adenosyl cobyrinate a,c diamide. Cob(I)yrinate a,c diamide + ATP <=> Adenosyl cobyrinate a,c diamide + Triphosphate (R05220, EC 2.5.1.17). Catalysed by cob(I)alamin adenosyltransferase: cobO.
  Uroporphyrinogen I => Coproporphyrinogen I. Uroporphyrinogen I <=> Coproporphyrinogen I + 4 CO2 (R04972, EC 4.1.1.37). Catalysed by uroporphyrinogen decarboxylase: hemE.
  Biliverdin => Bilirubin. Bilirubin + Oxidised coenzyme F420-(gamma-Glu)n <=> Biliverdin + Reduced coenzyme F420-(gamma-Glu)n (R12481, EC 1.3.98.-). Catalysed by F420H(2)-dependent biliverdin reductase: V6K52_00140.
  Cob(I)alamin => Cobamide coenzyme. ATP + Cob(I)alamin <=> Triphosphate + Cobamide coenzyme (R01492, EC 2.5.1.17). Catalysed by cob(I)alamin adenosyltransferase: cobO.
  Cobinamide => Adenosyl cobinamide. ATP + Cobinamide <=> Triphosphate + Adenosyl cobinamide (R07268, EC 2.5.1.17). Catalysed by cob(I)alamin adenosyltransferase: cobO.

This pathway is Porphyrin metabolism - Knoellia sp. S7-12.
KEGG pathway kno00860
Class: Metabolism > Metabolism of cofactors and vitamins
